One subsystem of Path2Models BMID000000141975, a genome-scale metabolic model of Pseudogulbenkiania sp. (strain NH8B): 21 reactions and 14 genes.
The model assigns no subsystems; reactions are grouped by the KEGG pathway of their KEGG reaction, so a group may be only a fragment of its pathway. Arrows are two-way because the pipeline did not curate directions.

reaction | equation | compartment | EC | gene rule | PMID
dihydrofolate:NAD+ oxidoreductase | H(+) + NADH(2-) + folate ⇌ dihydrofolate(2-) + NAD(+) | intracellular | 1.5.1.3 | NH8B_3270 | -
5,6,7,8-tetrahydrofolate:NAD+ oxidoreductase | H(+) + NADH(2-) + dihydrofolate(2-) ⇌ (6S)-5,6,7,8-tetrahydrofolate + NAD(+) | intracellular | 1.5.1.3 | NH8B_3270 | -
5,6,7,8-tetrahydrofolate:NAD+ oxidoreductase | 2 H(+) + 2 NADH(2-) + folate ⇌ (6S)-5,6,7,8-tetrahydrofolate + 2 NAD(+) | intracellular | 1.5.1.3 | NH8B_3270 | -
5,6,7,8-tetrahydrofolate:NADP+ oxidoreductase | H(+) + dihydrofolate(2-) + NADPH ⇌ NADP(+) + (6S)-5,6,7,8-tetrahydrofolate | intracellular | 1.5.1.3 | NH8B_3270 | -
dihydrofolate:NADP+ oxidoreductase | H(+) + NADPH + folate ⇌ dihydrofolate(2-) + NADP(+) | intracellular | 1.5.1.3 | NH8B_3270 | -
7,8-dihydropteroate:L-glutamate ligase (ADP-forming) | H(+) + dihydrofolate(2-) + ADP + phosphate ⇌ ATP + L-glutamate + 7,8-dihydropteroate | intracellular | 6.3.2.12, 6.3.2.17 | NH8B_2640 | -
2-amino-4-hydroxy-6-hydroxymethyl-7,8-dihydropteridine-diphosphate:4-aminobenzoate 2-amino-4-hydroxydihydropteridine-6-methenyltransferase | 2-Amino-4-hydroxy-6-hydroxymethyl-7,8-dihydropteridine diphosphate + 4-aminobenzoate ⇌ diphosphate(3-) + 7,8-dihydropteroate | intracellular | 2.5.1.15 | NH8B_3491 | -
2-amino-4-hydroxy-6-hydroxymethyl-7,8-dihydropteridine:4-aminobenzoate 2-amino-4-hydroxydihydropteridine-6-methenyltransferase | H2O + 7,8-dihydropteroate ⇌ 4-aminobenzoate + 2-amino-6-(hydroxymethyl)-7,8-dihydropteridin-4-ol | intracellular | 2.5.1.15 | NH8B_3491 | -
ATP:2-amino-4-hydroxy-6-hydroxymethyl-7,8-dihydropteridine 6'-pyrophosphotransferase | H(+) + 2-Amino-4-hydroxy-6-hydroxymethyl-7,8-dihydropteridine diphosphate + AMP ⇌ ATP + 2-amino-6-(hydroxymethyl)-7,8-dihydropteridin-4-ol | intracellular | 2.7.6.3 | NH8B_3011 | -
2-amino-4-hydroxy-6-(D-erythro-1,2,3-trihydroxypropyl)-7,8-dihydropteridine glycolaldehyde-lyase | 7,8-dihydroneopterin ⇌ glycolaldehyde + 2-amino-6-(hydroxymethyl)-7,8-dihydropteridin-4-ol | intracellular | 4.1.2.25 | NH8B_0658 or NH8B_1348 | -
4-amino-4-deoxychorismate pyruvate-lyase | H(+) + pyruvate + 4-aminobenzoate ⇌ 4-amino-4-deoxychorismate(1-) | intracellular | 4.1.3.38 | NH8B_3233 | -
GTP 8,9-lyase (cyclic pyranopterin monophosphate-forming) | H2O + GTP ⇌ diphosphate(3-) + cyclic pyranopterin monophosphate hydrate | intracellular | 4.1.99.18 | NH8B_0180 or NH8B_1441 | -
R09395 | cyclic pyranopterin monophosphate hydrate + 2 a sulfur acceptor ⇌ Molybdopterin | intracellular | - | NH8B_3995 | -
Tetrahydrofolyl-[Glu](n):L-glutamate gamma-ligase (ADP-forming) | Tetrahydrofolyl-[Glu](n) + ATP + L-glutamate ⇌ Tetrahydrofolyl-[Glu](n) + ADP + phosphate | intracellular | 6.3.2.17 | NH8B_2640 | -
Tetrahydrofolate:L-glutamate gamma-ligase (ADP-forming) | ATP + (6S)-5,6,7,8-tetrahydrofolate + L-glutamate ⇌ a tetrahydrofolate-glutamate + ADP + phosphate | intracellular | 6.3.2.17 | NH8B_2640 | -
5,6,7,8-tetrahydrofolate:NADP+ oxidoreductase | 2 H(+) + 2 NADPH + folate ⇌ 2 NADP(+) + (6S)-5,6,7,8-tetrahydrofolate | intracellular | 1.5.1.3 | NH8B_3270 | -
7-aminomethyl-7-carbaguanine:NADP+ oxidoreductase | 3 H(+) + 7-cyano-7-deazaguanine + 2 NADPH ⇌ 7-ammoniomethyl-7-deazaguanine + 2 NADP(+) | intracellular | 1.7.1.13 | NH8B_0717 | -
7-carboxy-7-carbaguanine:ammonia ligase (ADP-forming) | H(+) + H2O + 7-cyano-7-deazaguanine + ADP + phosphate ⇌ NH4(+) + ATP + 7-carboxy-7-deazaguanine | intracellular | 6.3.4.20 | NH8B_0868 | -
2-Amino-4-hydroxy-6-(erythro-1,2,3-trihydroxypropyl) dihydropteridine triphosphate phosphohydrolase (alkaline optimum) | 3 H2O + 7,8-dihydroneopterin 3'-triphosphate(4-) ⇌ 2 H(+) + 3 phosphate + 7,8-dihydroneopterin | intracellular | 3.1.3.1 | NH8B_1878 | -
2-amino-4-hydroxy-6-(erythro-1,2,3-trihydroxypropyl) dihydropteridine triphosphate lyase | H(+) + triphosphate(4-) + 6-pyruvoyl-5,6,7,8-tetrahydropterin ⇌ H(+) + 7,8-dihydroneopterin 3'-triphosphate(4-) | intracellular | 4.2.3.12 | NH8B_0867 | -
7,8-dihydroneopterin 3'-triphosphate acetaldehyde-lyase (6-carboxy-5,6,7,8-tetrahydropterin and triphosphate-forming) | H(+) + H2O + 7,8-dihydroneopterin 3'-triphosphate(4-) ⇌ 2 H(+) + 6-carboxy-5,6,7,8-tetrahydropterin + triphosphate(4-) + acetaldehyde | intracellular | 4.1.2.50 | NH8B_0867 | -

Genes: NH8B_3270, NH8B_3233, NH8B_2640, NH8B_3491, NH8B_3011, NH8B_0658, NH8B_1348, NH8B_1878, NH8B_0867, NH8B_0180, NH8B_1441, NH8B_3995, NH8B_0868, NH8B_0717

Subsystem: Folate biosynthesis